DTDP-L-rhamnose biosynthesis in Massilia oculi

Class: Carbohydrate biosynthesis. Proteins placed by automatic annotation (unreviewed entries).

Member: dTDP-4-dehydrorhamnose 3,5-epimerase (EC 5.1.3.13). Genes: rfbC (DIR46_19220, A0A2S2DR15)
  dTDP-4-dehydro-6-deoxy-alpha-D-glucose = dTDP-4-dehydro-beta-L-rhamnose [RHEA:16969]
Member: dTDP-4-dehydrorhamnose reductase (EC 1.1.1.133). Genes: DIR46_06495 (A0A2S2DFI0), DIR46_17870 (A0A2S2DLA9), DIR46_19210 (A0A2S2DLV1)
  dTDP-beta-L-rhamnose + NADP(+) = dTDP-4-dehydro-beta-L-rhamnose + NADPH + H(+) [RHEA:21796]
